IL6
Organism: Equus caballus
Protein name: Interleukin-6

Receptors in cell-cell communication lists:
- CD5: listed by ConnectomeDB2025; inferred from the human pair; PMID 27096320
- IL6R: listed by ConnectomeDB2025; inferred from the human pair; PMID 12829785, 14557255, 3136546
- IL6ST: listed by ConnectomeDB2025; inferred from the human pair; PMID 9694899